# Polyketide sugar unit biosynthesis - Paraoerskovia sediminicola
KEGG pathway psek00523
Organism: Paraoerskovia sediminicola (Prokaryotes > Bacteria > Actinomycetota > Paraoerskovia)
Projected from a reference pathway through KEGG orthologs, so not all of it need apply to this organism.
Class: Metabolism > Metabolism of terpenoids and polyketides

dTDP-L-Rha biosynthesis, Glc-1P => dTDP-L-Rha (module M00793, complete in this genome)
1) D-Glucose 1-phosphate => dTDP-glucose. dTTP + D-Glucose 1-phosphate <=> Diphosphate + dTDP-glucose (R02328, EC 2.7.7.24). Catalysed by glucose-1-phosphate thymidylyltransferase: GCM125_21460.
2) dTDP-glucose => dTDP-4-oxo-6-deoxy-D-glucose. dTDP-glucose <=> dTDP-4-oxo-6-deoxy-D-glucose + H2O (R06513, EC 4.2.1.46). Catalysed by dTDP-glucose 4,6-dehydratase: GCM125_21420.
3) dTDP-4-oxo-6-deoxy-D-glucose <=> dTDP-4-dehydro-beta-L-rhamnose (R06514, EC 5.1.3.13). Catalysed by dTDP-4-dehydrorhamnose 3,5-epimerase: GCM125_21430.
4) dTDP-4-dehydro-beta-L-rhamnose => dTDP-L-rhamnose. dTDP-L-rhamnose + NADP+ <=> dTDP-4-dehydro-beta-L-rhamnose + NADPH + H+ (R02777, EC 1.1.1.133). Catalysed by dTDP-4-dehydrorhamnose reductase: rfbD (GCM125_21440).

Further reactions
  dTDP-6-deoxy-beta-L-talose <=> dTDP-L-rhamnose (R10279, EC 5.1.3.25). Catalysed by dTDP-L-rhamnose 4-epimerase: GCM125_17820.

Modules complete in this genome
  dTDP-L-Rha biosynthesis, Glc-1P => dTDP-L-Rha (M00793)
